Siroheme biosynthesis in Marivita hallyeonensis

Class: Porphyrin-containing compound metabolism. Proteins placed by automatic annotation (unreviewed entries).

Other members. Genes: SAMN05443551_1726 (A0A1M5REP0), SAMN05443551_2120 (A0A1M5SG56)
